# Chloroalkane and chloroalkene degradation - Shewanella psychrotolerans
KEGG pathway spsj00625
Organism: Shewanella psychrotolerans (Prokaryotes > Bacteria > other Gammaproteobacteria > Shewanella)
The steps and any description are KEGG's general ones. This genome's genes are matched to them by orthology.
Only part of this genome's gene assignments is listed here.
Class: Metabolism > Xenobiotics biodegradation and metabolism

Reactions:
* trans-3-Chloro-2-propene-1-ol => trans-3-Chloroallyl aldehyde. trans-3-Chloro-2-propene-1-ol + NAD+ <=> trans-3-Chloroallyl aldehyde + NADH + H+ (R05233, EC 1.1.1.1). Catalysed by S-(hydroxymethyl)glutathione dehydrogenase / alcohol dehydrogenase: K0I62_12000; acetaldehyde dehydrogenase / alcohol dehydrogenase: adhE (K0I62_10150); alcohol dehydrogenase: yiaY (K0I62_05080).
* cis-3-Chloro-2-propene-1-ol => cis-3-Chloroallyl aldehyde. cis-3-Chloro-2-propene-1-ol + NAD+ <=> cis-3-Chloroallyl aldehyde + NADH + H+ (R05234, EC 1.1.1.1). Catalysed by S-(hydroxymethyl)glutathione dehydrogenase / alcohol dehydrogenase: K0I62_12000; acetaldehyde dehydrogenase / alcohol dehydrogenase: adhE; alcohol dehydrogenase: yiaY.
